Phospholipid biosynthesis in Alkalicella caledoniensis LB2

Genome GCF_014467015.1 (Clostridia); 6 of 8 orthologous groups present.

- PlsC, 1-acyl-sn-glycerol-3-phosphate acyltransferase (COG0204; EC 2.3.1.51): HYG86_RS10195 (WP_213165470.1, 238 aa)
  a 1-acyl-sn-glycero-3-phosphate + an acyl-CoA = a 1,2-diacyl-sn-glycero-3-phosphate + CoA
- Cls, Phosphatidylserine/phosphatidylglycerophosphate/cardiolipin synthase (COG1502; EC 2.7.8.8): HYG86_RS04885 (WP_213167808.1, 247 aa), HYG86_RS12410 (WP_213165879.1, 468 aa), HYG86_RS15125 (WP_246451974.1, 452 aa)
  a CDP-1,2-diacyl-sn-glycerol + L-serine = a 1,2-diacyl-sn-glycero-3-phospho-L-serine + CMP + H(+)
- Psd, Phosphatidylserine decarboxylase (COG0688; EC 4.1.1.65): HYG86_RS13095 (WP_213166054.1, 298 aa)
  a 1,2-diacyl-sn-glycero-3-phospho-L-serine + H(+) = a 1,2-diacyl-sn-glycero-3-phosphoethanolamine + CO2
- PgsA, Phosphatidylglycerophosphate synthase (COG0558; EC 2.7.8.5): HYG86_RS17255 (WP_213166790.1, 176 aa), HYG86_RS17775 (WP_213166885.1, 193 aa)
  a CDP-1,2-diacyl-sn-glycerol + sn-glycerol 3-phosphate = a 1,2-diacyl-sn-glycero-3-phospho-(1'-sn-glycero-3'-phosphate) + CMP + H(+)
- PgpA, Phosphatidylglycerophosphatase A (COG1267; EC 3.1.3.27): HYG86_RS13110 (WP_213166057.1, 158 aa)
  a 1,2-diacyl-sn-glycero-3-phospho-(1'-sn-glycero-3'-phosphate) + H2O = a 1,2-diacyl-sn-glycero-3-phospho-(1'-sn-glycerol) + phosphate
- PgpB, Membrane-associated phospholipid phosphatase (COG0671; EC 3.1.3.27): HYG86_RS12315 (WP_213165859.1, 232 aa)
  a 1,2-diacyl-sn-glycero-3-phospho-(1'-sn-glycero-3'-phosphate) + H2O = a 1,2-diacyl-sn-glycero-3-phospho-(1'-sn-glycerol) + phosphate
Not found in this genome: PlsB (COG2937), CdsA (COG0575)
